# Solute transport > carrier-mediated transport > APC superfamily > APC family

Organism: Zostera marina
Source: MapMan bin assignment (PLAZA 5.0)

Solute transport > carrier-mediated transport > APC superfamily > APC family > amino acid transporter (LAT) (2):
- Zosma01g21740
- Zosma04g16640

Solute transport > carrier-mediated transport > APC superfamily > APC family > cationic amino acid transporter (CAT) (5):
- Zosma06g05400
- Zosma02g06910
- Zosma256g00020
- Zosma05g32920
- Zosma03g23710

Solute transport > carrier-mediated transport > APC superfamily > APC family > gamma-aminobutyric acid transporter (GABP) (2):
Zosma04g19340, Zosma06g18010

Identifier: 24.2.3.5
Parent bin: Solute transport > carrier-mediated transport > APC superfamily
Child terms with annotated genes: Solute transport > carrier-mediated transport > APC superfamily > APC family > amino acid transporter (LAT) (2); Solute transport > carrier-mediated transport > APC superfamily > APC family > cationic amino acid transporter (CAT) (5); Solute transport > carrier-mediated transport > APC superfamily > APC family > gamma-aminobutyric acid transporter (GABP) (2)
